Acetyl-CoA biosynthesis in Treponema primitia ZAS-2

Class: Metabolic intermediate biosynthesis. Proteins placed by automatic annotation (unreviewed entries).

Sub-pathway: acetyl-CoA from acetate
Step 1 of 2: acetate kinase (EC 2.7.2.1). Genes: ackA (TREPR_1176, F5YGV2)
  acetate + ATP = acetyl phosphate + ADP [RHEA:11352]
